Heme O biosynthesis in Nocardia flavorosea

Class: Porphyrin-containing compound metabolism. Proteins placed by automatic annotation (unreviewed entries).

Sub-pathway: heme O from protoheme
Step 1 of 1: heme o synthase (EC 2.5.1.141). Genes: ctaB (HGA15_24250, A0A846YQH7)
  heme b + (2E,6E)-farnesyl diphosphate + H2O = Fe(II)-heme o + diphosphate [RHEA:28070]
